L-threonine biosynthesis in Oceanibacterium hippocampi

Class: Amino-acid biosynthesis. Proteins placed by automatic annotation (unreviewed entries).

Sub-pathway: L-threonine from L-aspartate
Step 1 of 5: aspartate kinase (EC 2.7.2.4). Genes: ask (OCH7691_00012, A0A1Y5RA57)
  L-aspartate + ATP = 4-phospho-L-aspartate + ADP [RHEA:23776]
Step 2 of 5: aspartate-semialdehyde dehydrogenase (EC 1.2.1.11). Genes: asd2 (OCH7691_00258, A0A1Y5RCB4)
  L-aspartate 4-semialdehyde + phosphate + NADP(+) = 4-phospho-L-aspartate + NADPH + H(+) [RHEA:24284]
Step 4 of 5: homoserine kinase (EC 2.7.1.39). Genes: thrB (OCH7691_01290, A0A1Y5SB36)
  L-homoserine + ATP = O-phospho-L-homoserine + ADP + H(+) [RHEA:13985]
Step 5 of 5: threonine synthase (EC 4.2.3.1). Genes: thrC_1 (OCH7691_01282, A0A1Y5S7I7)
  O-phospho-L-homoserine + H2O = L-threonine + phosphate [RHEA:10840]

Not placed at a step:
Other members. Genes: hom (OCH7691_01957, A0A1Y5SQE2)
